Protein homeostasis > ubiquitin-proteasome system > ubiquitin-fold protein conjugation > Cullin-based ubiquitylation complexes > SKP1-CUL1-FBX (SCF) E3 ubiquitin ligase complexes > scaffold component CUL1/CUL2
Elaeis guineensis, MapMan bin assignment (PLAZA 5.0)

Identifier: 19.2.2.8.1.1
Parent bin: Protein homeostasis > ubiquitin-proteasome system > ubiquitin-fold protein conjugation > Cullin-based ubiquitylation complexes > SKP1-CUL1-FBX (SCF) E3 ubiquitin ligase complexes

Genes assigned to this bin (4):
p5.00_sc00070_p0132, p5.00_sc00021_p0046, p5.00_sc00021_p0040, p5.00_sc00021_p0039
